Pathway: Glyoxylate and dicarboxylate metabolism - Thioalkalivibrio versutus
KEGG pathway tvr00630
Organism: Thioalkalivibrio versutus (Prokaryotes > Bacteria > other Gammaproteobacteria > Thioalkalivibrio)
Derived from the reference map by orthology, which does not show that the pathway is active here.
Class: Metabolism > Carbohydrate metabolism

[Photorespiration (module M00532, partly present)]
(1) D-Ribulose 1,5-bisphosphate => 2-Phosphoglycolate + 3-Phospho-D-glycerate. D-Ribulose 1,5-bisphosphate + Oxygen <=> 3-Phospho-D-glycerate + 2-Phosphoglycolate (R03140, EC 4.1.1.39). Catalysed by ribulose-bisphosphate carboxylase large chain: rbcL (TVD_09485); ribulose-bisphosphate carboxylase small chain: TVD_09480.
(2) 2-Phosphoglycolate => Glycolate. 2-Phosphoglycolate + H2O <=> Glycolate + Orthophosphate (R01334, EC 3.1.3.18). Catalysed by phosphoglycolate phosphatase: TVD_06420, TVD_12515.
(3) Glycolate + Oxygen <=> Glyoxylate + Hydrogen peroxide (R00475, EC 1.1.3.15). Catalysed by glycolate dehydrogenase FAD-linked subunit: TVD_07480; glycolate dehydrogenase FAD-binding subunit: TVD_04215; glycolate dehydrogenase iron-sulfur subunit: glcF (TVD_04210), TVD_12460.
(4) Hydrogen peroxide => Oxygen. 2 Hydrogen peroxide <=> Oxygen + 2 H2O (R00009, EC 1.11.1.6). Catalysed by catalase: TVD_03285.
(5) From the product of step 3: Glyoxylate + L-Glutamate => 2-Oxoglutarate + Glycine. Glycine + 2-Oxoglutarate <=> Glyoxylate + L-Glutamate (R00372, EC 2.6.1.44). Catalysed by alanine-glyoxylate transaminase / serine-glyoxylate transaminase / serine-pyruvate transaminase: TVD_04205.
* Alternative to step 5: Glyoxylate => Glycine. L-Alanine + Glyoxylate <=> Pyruvate + Glycine (R00369, EC 2.6.1.44). Catalysed by alanine-glyoxylate transaminase / serine-glyoxylate transaminase / serine-pyruvate transaminase: TVD_04205.
(6) Glycine => L-Serine. 5,10-Methylenetetrahydrofolate + Glycine + H2O <=> Tetrahydrofolate + L-Serine (R00945, EC 2.1.2.1). Catalysed by glycine hydroxymethyltransferase: glyA (TVD_04235).
(7) L-Serine + Glyoxylate <=> Hydroxypyruvate + Glycine (R00588, EC 2.6.1.45). Catalysed by alanine-glyoxylate transaminase / serine-glyoxylate transaminase / serine-pyruvate transaminase: TVD_04205.
(8) Hydroxypyruvate => D-Glycerate. D-Glycerate + NAD+ <=> Hydroxypyruvate + NADH + H+ (R01388, EC 1.1.1.29). Catalysed by glycerate dehydrogenase: TVD_07425.
(9) D-Glycerate => 3-Phospho-D-glycerate. Reaction R01514. No gene is listed for this step.
(10) From the product of step 7: Glycine => Ammonia. Glycine + Tetrahydrofolate + NAD+ <=> 5,10-Methylenetetrahydrofolate + Ammonia + CO2 + NADH + H+ (R01221, EC 1.4.1.27). Catalysed by glycine cleavage system P protein (glycine dehydrogenase) subunit 1: TVD_04110; glycine cleavage system P protein (glycine dehydrogenase) subunit 2: TVD_04120; dihydrolipoyl dehydrogenase: TVD_10160, TVD_12040; glycine cleavage system T protein (aminomethyltransferase): gcvT (TVD_04100); glycine cleavage system H protein: TVD_04105, TVD_08630, TVD_10610, TVD_10620.

[Glyoxylate cycle (module M00012, partly present)]
(1) Acetyl-CoA + Oxaloacetate <=> Citrate. Citrate + CoA <=> Acetyl-CoA + H2O + Oxaloacetate (R00351, EC 2.3.3.1). Catalysed by citrate synthase: gltA (TVD_07495).
(2) Citrate <=> cis-Aconitate. Citrate <=> cis-Aconitate + H2O (R01325, EC 4.2.1.3). Catalysed by aconitate hydratase: acnA (TVD_06775).
(3) cis-Aconitate <=> Isocitrate. Isocitrate <=> cis-Aconitate + H2O (R01900, EC 4.2.1.3). Catalysed by aconitate hydratase: acnA.
(4) Isocitrate => Glyoxylate. Reaction R00479. No gene is listed for this step.
(5) Acetyl-CoA + Glyoxylate => (S)-Malate. Reaction R00472 or R00473 then R10612. No gene is listed for this step.
(6) (S)-Malate <=> Oxaloacetate. (S)-Malate + NAD+ <=> Oxaloacetate + NADH + H+ (R00342, EC 1.1.1.37). Catalysed by malate dehydrogenase: TVD_12750.

[Further reactions]
* Glycolate => Glyoxylate. Glycolate + Acceptor <=> Glyoxylate + Reduced acceptor (R00476, EC 1.1.99.14). Catalysed by glycolate dehydrogenase FAD-linked subunit: TVD_07480; glycolate dehydrogenase FAD-binding subunit: TVD_04215; glycolate dehydrogenase iron-sulfur subunit: glcF, TVD_12460.
* Glycolate <=> Glyoxylate. Glycolate + NAD+ <=> Glyoxylate + NADH + H+ (R00717, EC 1.1.1.29). Catalysed by glycerate dehydrogenase: TVD_07425.
* L-Glutamate => L-Glutamine. ATP + L-Glutamate + Ammonia <=> ADP + Orthophosphate + L-Glutamine (R00253, EC 6.3.1.2). Catalysed by glutamine synthetase: glnA (TVD_13790).
* D-Glycerate <=> 2-Hydroxy-3-oxopropanoate. D-Glycerate + NAD+ <=> 2-Hydroxy-3-oxopropanoate + NADH + H+ (R01745, EC 1.1.1.60). Catalysed by 2-hydroxy-3-oxopropionate reductase: TVD_09590.
* D-Glycerate <=> 2-Hydroxy-3-oxopropanoate. D-Glycerate + NADP+ <=> 2-Hydroxy-3-oxopropanoate + NADPH + H+ (R01747, EC 1.1.1.60). Catalysed by 2-hydroxy-3-oxopropionate reductase: TVD_09590.
* D-Glycerate => 2-Phospho-D-glycerate. D-Glycerate + ATP <=> 2-Phospho-D-glycerate + ADP (R08572, EC 2.7.1.165). Catalysed by glycerate 2-kinase: TVD_02700.
* Acetate => Acetyl-CoA. ATP + Acetate + CoA <=> AMP + Diphosphate + Acetyl-CoA (R00235, EC 6.2.1.1). Catalysed by acetyl-CoA synthetase: TVD_03980.
* N-Formylderivatives => Formate. 10-Formyltetrahydrofolate + H2O <=> Formate + Tetrahydrofolate (R00944, EC 3.5.1.10). Catalysed by formyltetrahydrofolate deformylase: TVD_00550.

[Compounds on the reference map, across all species]
Oxygen; CO2; Ammonia; Pyruvate; Acetyl-CoA; L-Glutamate; 2-Oxoglutarate; Hydrogen peroxide; Acetate; Oxaloacetate; Glycine; Succinate; Glyoxylate; Formate; L-Glutamine; L-Serine; Succinyl-CoA; Propanoyl-CoA; Glycerone phosphate; Butanoyl-CoA; (S)-Malate; Citrate; Glycolate; Hydroxypyruvate; 3-Phospho-D-glycerate; Oxalate; D-Glycerate; Glycolaldehyde; Isocitrate; Oxalyl-CoA; Acetoacetyl-CoA; cis-Aconitate; meso-Tartaric acid; 2-Phospho-D-glycerate; (S)-Methylmalonyl-CoA; Formyl-CoA; Crotonoyl-CoA; Pentanoyl-CoA; (R,R)-Tartaric acid; Dihydroxyfumarate; 2-Phosphoglycolate; 4-Hydroxy-2-oxoglutarate; 2-Hydroxy-3-oxopropanoate; D-Ribulose 1,5-bisphosphate; (R)-Methylmalonyl-CoA; Ethylene glycol; Mesaconate; 3-Ethylmalate; 3-Oxalomalate; 3-Propylmalate; Formyl phosphate; 2-Hydroxy-3-oxoadipate; 2-Hydroxy-3-oxosuccinate; trans-2,3-Epoxysuccinate; (R)-3-Hydroxybutanoyl-CoA; L-threo-3-Methylaspartate; L-Malyl-CoA; L-erythro-3-Methylmalyl-CoA; 2-Methylfumaryl-CoA; N-Formylderivatives; (2S)-Ethylmalonyl-CoA; (2S)-Methylsuccinyl-CoA; (2R)-Ethylmalonyl-CoA; D-Ribulose 1-phosphate

[Modules complete in this genome]
* Glycine cleavage system (M00621)

[Related pathways]
* Glycolysis / Gluconeogenesis; Citrate cycle (TCA cycle); Pentose phosphate pathway; Ascorbate and aldarate metabolism; Fatty acid degradation; Purine metabolism; Alanine, aspartate and glutamate metabolism; Glycine, serine and threonine metabolism; Pyruvate metabolism; Carbon fixation by Calvin cycle; Vitamin B6 metabolism; Nitrogen metabolism
